L-tryptophan biosynthesis in Methanosalsum zhilinae DSM 4017

Class: Amino-acid biosynthesis. Proteins placed by automatic annotation (unreviewed entries).

Sub-pathway: L-tryptophan from chorismate
Step 1 of 5: anthranilate synthase (EC 4.1.3.27). Genes: trpE (Mzhil_0175, F7XN97)
  chorismate + L-glutamine = anthranilate + pyruvate + L-glutamate + H(+) [RHEA:21732]
Step 2 of 5: anthranilate phosphoribosyltransferase (EC 2.4.2.18). Genes: trpD (Mzhil_0177, F7XN99)
  N-(5-phospho-beta-D-ribosyl)anthranilate + diphosphate = 5-phospho-alpha-D-ribose 1-diphosphate + anthranilate [RHEA:11768]
Step 3 of 5: phosphoribosylanthranilate isomerase (EC 5.3.1.24). Genes: trpF (Mzhil_0176, F7XN98)
  N-(5-phospho-beta-D-ribosyl)anthranilate = 1-(2-carboxyphenylamino)-1-deoxy-D-ribulose 5-phosphate [RHEA:21540]
Step 4 of 5: indole-3-glycerol-phosphate synthase (EC 4.1.1.48). Genes: Mzhil_0543 (F7XQ52)
  1-(2-carboxyphenylamino)-1-deoxy-D-ribulose 5-phosphate + H(+) = (1S,2R)-1-C-(indol-3-yl)glycerol 3-phosphate + CO2 + H2O [RHEA:23476]
Step 5 of 5: tryptophan synthase (EC 4.2.1.20). Genes: trpB (Mzhil_1366, F7XNF8), trpA (Mzhil_0540, F7XQ49), trpB (Mzhil_0541, F7XQ50)
  (1S,2R)-1-C-(indol-3-yl)glycerol 3-phosphate + L-serine = D-glyceraldehyde 3-phosphate + L-tryptophan + H2O [RHEA:10532]
